A KEGG organism pathway
Organism: Flavobacterium arcticum (Prokaryotes > Bacteria > Bacteroidota > Flavobacterium)
Derived from the reference map by orthology, which does not show that the pathway is active here.

[Genes]
recJ (DVK85_04950): single-stranded-DNA-specific exonuclease RecJ [K07462; EC 3.1.-.-]
DVK85_07535: single-stranded DNA-binding protein [K03111]
DVK85_00075: DNA replication/repair protein RecF [K03629]
recO (DVK85_06595): DNA repair protein RecO [K03584]
DVK85_02580: recombination protein RecR [K06187]
recA (DVK85_05605): recombinase RecA [K03553]
DVK85_03885: DNA polymerase I [K02335; EC 2.7.7.7]
DVK85_03760: Holliday junction branch migration protein RuvA [K03550]
DVK85_03780: Holliday junction branch migration DNA helicase RuvB [K03551; EC 5.6.2.4]
DVK85_03945: crossover junction endodeoxyribonuclease RuvC [K01159; EC 3.1.21.10]
DVK85_11225: ATP-dependent DNA helicase RecG [K03655; EC 5.6.2.4]
DVK85_03980: DNA polymerase III subunit alpha [K02337; EC 2.7.7.7]
dnaN (DVK85_09240): DNA polymerase III subunit beta [K02338; EC 2.7.7.7]
dnaX (DVK85_09915): DNA polymerase III subunit gamma/tau [K02343; EC 2.7.7.7]
holA (DVK85_10230): DNA polymerase III subunit delta [K02340; EC 2.7.7.7]
DVK85_05145: DNA polymerase III subunit delta' [K02341; EC 2.7.7.7]
DVK85_00215: 3'-5' exonuclease [K02342; EC 2.7.7.7]
DVK85_00825: DNA polymerase III subunit epsilon [K02342; EC 2.7.7.7]
DVK85_08905: exonuclease [K02342; EC 2.7.7.7]
priA (DVK85_08780): primosomal protein N' [K04066; EC 5.6.2.4]

The pathway described above: Homologous recombination - Flavobacterium arcticum
KEGG pathway fat03440
Class: Genetic Information Processing > Replication and repair
